AGORA2 Corynebacteriumruchotii ATCC 14266: Ubiquinone and other terpenoid-quinone biosynthesis
Organism: Corynebacteriumruchotii ATCC 14266
18 reactions and 5 genes.
Reactions are grouped by the subsystem they have in other AGORA2 strains.

1. Chorismate pyruvate lyase (CHRPL), EC 4.1.3.40
   chorismate -> 4-hydroxybenzoate + Pyruvate  (cytoplasm)
   MetaNetX MNXR1161

2. Hydroxybenzoate octaprenyltransferase (HBZOPT), EC 2.5.1.39
   4-hydroxybenzoate + all-trans-Octaprenyl diphosphate -> 3-Octaprenyl-4-hydroxybenzoate + Diphosphate  (cytoplasm)
   MetaNetX MNXR55621

3. Octaprenyl-hydroxybenzoate decarboxylase (OPHBDC), EC 4.1.1.-
   3-Octaprenyl-4-hydroxybenzoate + proton -> 2-Octaprenylphenol + Carbon dioxide  (cytoplasm)
   MetaNetX MNXR3978

4. 2-Octaprenylphenol hydroxylase (anaerobic) (OPHHX3)
   2-Octaprenylphenol + 2 ATP + 3 Water + Nicotinamide adenine dinucleotide -> 2-Octaprenyl-6-hydroxyphenol + 2 ADP + 3 proton + Nicotinamide adenine dinucleotide - reduced + 2 hydrogenphosphate  (cytoplasm)
   MetaNetX MNXR3981

5. 2-octaprenyl-6-hydroxyphenol methylase (OHPHM), EC 2.1.1.222, 2.1.1.64
   2-Octaprenyl-6-hydroxyphenol + S-Adenosyl-L-methionine -> 2-Octaprenyl-6-methoxyphenol + S-Adenosyl-L-homocysteine + proton  (cytoplasm)
   MetaNetX MNXR3953

6. 2-octaprenyl-6-methoxyphenol hydroxylase (anaerobic) (OMPHHX3), EC 1.14.13.-
   2-Octaprenyl-6-methoxyphenol + 2 ATP + 3 Water + Nicotinamide adenine dinucleotide -> 2-Octaprenyl-6-methoxy-1,4-benzoquinol + 2 ADP + 3 proton + Nicotinamide adenine dinucleotide - reduced + 2 hydrogenphosphate  (cytoplasm)

7. 2-Octaprenyl-6-methoxy-benzoquinol methylase (OMBZLM), EC 2.1.1.201
   2-Octaprenyl-6-methoxy-1,4-benzoquinol + S-Adenosyl-L-methionine -> 2-Octaprenyl-3-methyl-6-methoxy- 1,4-benzoquinol + S-Adenosyl-L-homocysteine + proton  (cytoplasm)
   MetaNetX MNXR69584

8. 2-Octaprenyl-3-methyl-6-methoxy-1,4-benzoquinol hydroxylase (anaerobic) (OMMBLHX3), EC 1.14.13.-
   2-Octaprenyl-3-methyl-6-methoxy- 1,4-benzoquinol + 2 ATP + 3 Water + Nicotinamide adenine dinucleotide -> 2-Octaprenyl-3-methyl-5-hydroxy-6-methoxy-1,4-benzoquinol + 2 ADP + 3 proton + Nicotinamide adenine dinucleotide - reduced + 2 hydrogenphosphate  (cytoplasm)
   MetaNetX MNXR69587

9. 3-Dimethylubiquinonol 3-methyltransferase (DMQMT), EC 2.1.1.64
   2-Octaprenyl-3-methyl-5-hydroxy-6-methoxy-1,4-benzoquinol + S-Adenosyl-L-methionine -> S-Adenosyl-L-homocysteine + proton + Ubiquinol-8  (cytoplasm)
   MetaNetX MNXR1632

10. isochorismate synthase (ICHORS), EC 5.4.99.6
   chorismate <-> Isochorismate  (cytoplasm)
   Genes: HMPREF0299_RS01505
   MetaNetX MNXR3070

11. 2-succinyl-5-enolpyruvyl-6-hydroxy-3-cyclohexene-1-carboxylic-acid synthase (SEPHCHS), EC 2.2.1.9
   2-Oxoglutarate + proton + Isochorismate -> 2-Succinyl-5-enolpyruvyl-6-hydroxy-3-cyclohexene-1-carboxylate + Carbon dioxide  (cytoplasm)
   Genes: HMPREF0299_RS01025
   MetaNetX MNXR57284

12. 2-succinyl-6-hydroxy-2,4-cyclohexadiene-1-carboxylate synthase (SHCHCS3), EC 4.2.99.20
   2-Succinyl-5-enolpyruvyl-6-hydroxy-3-cyclohexene-1-carboxylate -> 2-Succinyl-6-hydroxy-2,4-cyclohexadiene-1-carboxylate + Pyruvate  (cytoplasm)
   MetaNetX MNXR57288

13. O-succinylbenzoate-CoA synthase (SUCBZS), EC 4.2.1.-
   2-Succinyl-6-hydroxy-2,4-cyclohexadiene-1-carboxylate -> Water + o-Succinylbenzoate  (cytoplasm)
   Genes: HMPREF0299_RS01015
   MetaNetX MNXR4945

14. o-succinylbenzoate-CoA ligase (SUCBZL), EC 6.2.1.26
   ATP + Coenzyme A + o-Succinylbenzoate -> AMP + Diphosphate + O-Succinylbenzoyl-CoA  (cytoplasm)
   Genes: HMPREF0299_RS01005
   MetaNetX MNXR4944

15. 1,4-dihydroxy-2-naphthoyl-CoA synthase (DHNAS)
   proton + O-Succinylbenzoyl-CoA -> 1,4-Dihydroxy-2-naphthoyl-CoA + Water  (cytoplasm)
   Genes: HMPREF0299_RS01010

16. naphthoate synthase (NPHS), EC 4.1.3.36
   O-Succinylbenzoyl-CoA -> Coenzyme A + 1,4-Dihydroxy-2-naphthoate  (cytoplasm)
   Genes: HMPREF0299_RS01010
   MetaNetX MNXR3857

17. 1,4-dihydroxy-2-naphthoate octaprenyltransferase (DHNAOT4), EC 2.5.1.74
   1,4-Dihydroxy-2-naphthoate + proton + all-trans-Octaprenyl diphosphate -> 2-Demethylmenaquinol 8 + Carbon dioxide + Diphosphate  (cytoplasm)
   MetaNetX MNXR55224

18. S-adenosylmethione:2-demthylmenaquinole methyltransferase (menaquinone 8) (AMMQLT8), EC 2.1.1.163
   2-Demethylmenaquinol 8 + S-Adenosyl-L-methionine -> S-Adenosyl-L-homocysteine + proton + Menaquinol 8  (cytoplasm)
   MetaNetX MNXR710

Genes: HMPREF0299_RS01010, HMPREF0299_RS01505, HMPREF0299_RS01025, HMPREF0299_RS01005, HMPREF0299_RS01015